Organism: Acer truncatum
Source: MapMan bin assignment (PLAZA 5.0)

VRN/FIS/EMF core subcomplexes (8):
Atru.chr1.1554, Atru.chr1.1562, Atru.chr11.1239, Atru.chr2.3209, Atru.chr3.285, Atru.chr3.297, Atru.chr5.989, Atru.chr9.1241

Associated protein factors (11):
Atru.chr1.3627, Atru.chr11.321, Atru.chr12.2007, Atru.chr12.2426, Atru.chr13.1003, Atru.chr4.1847, Atru.chr5.1497, Atru.chr5.2331, Atru.chr7.1305, Atru.chr7.597, Atru.chr9.930

MapMan bin: Chromatin organisation > post-translational histone modification > histone lysine methylation > class-I histone methyltransferase activities > PRC2 histone methylation complex
Identifier: 12.3.3.2.1
Parent bin: Chromatin organisation > post-translational histone modification > histone lysine methylation > class-I histone methyltransferase activities
Child terms with annotated genes: Chromatin organisation > post-translational histone modification > histone lysine methylation > class-I histone methyltransferase activities > PRC2 histone methylation complex > VRN/FIS/EMF core subcomplexes (8); Chromatin organisation > post-translational histone modification > histone lysine methylation > class-I histone methyltransferase activities > PRC2 histone methylation complex > associated protein factors (11)
